KDO(2)-lipid A biosynthesis in Pontivivens marinum

Class: Glycolipid biosynthesis. Proteins placed by automatic annotation (unreviewed entries).

Other members. Genes: acpP (SAMN06273572_104184, A0A2C9CTM0), acpP (SAMN06273572_11251, A0A2C9CW93)
